Organism: Corynebacterium ureicelerivorans. Proteins placed by automatic annotation (unreviewed entries).

Member: UDP-N-acetylglucosamine diphosphorylase (EC 2.7.7.23); glucosamine-1-phosphate N-acetyltransferase (EC 2.3.1.157). Genes: glmU (CUREI_04075, A0A077HJT5)
  N-acetyl-alpha-D-glucosamine 1-phosphate + UTP + H(+) = UDP-N-acetyl-alpha-D-glucosamine + diphosphate [RHEA:13509]
  alpha-D-glucosamine 1-phosphate + acetyl-CoA = N-acetyl-alpha-D-glucosamine 1-phosphate + CoA + H(+) [RHEA:13725]

Pathway: LPS lipid A biosynthesis (bacterial outer membrane biogenesis) in Corynebacterium ureicelerivorans.
